Ribosome 50S subunit in Ferrovum myxofaciens

Genome GCF_013181415.1 (Betaproteobacteria); 33 of 33 orthologous groups present.

- RplA, Ribosomal protein L1 (COG0081): HO274_RS08960 (WP_031596351.1, 231 aa)
- RplB, Ribosomal protein L2 (COG0090): HO274_RS09025 (WP_031597141.1, 275 aa)
- RplC, Ribosomal protein L3 (COG0087): HO274_RS09010 (WP_031597138.1, 214 aa)
- RplD, Ribosomal protein L4 (COG0088): HO274_RS09015 (WP_031597139.1, 206 aa)
- RplE, Ribosomal protein L5 (COG0094): HO274_RS09070 (WP_031597154.1, 179 aa)
- RplF, Ribosomal protein L6P/L9E (COG0097): HO274_RS09085 (WP_031597157.1, 177 aa)
- RplI, Ribosomal protein L9 (COG0359): HO274_RS12750 (WP_031595075.1, 148 aa)
- RplJ, Ribosomal protein L10 (COG0244): HO274_RS08965 (WP_031596354.1, 175 aa)
- RplK, Ribosomal protein L11 (COG0080): HO274_RS08955 (WP_031596350.1, 144 aa)
- RplL, Ribosomal protein L7/L12 (COG0222): HO274_RS08970 (WP_031596356.1, 124 aa)
- RplM, Ribosomal protein L13 (COG0102): HO274_RS09230 (WP_031595591.1, 142 aa)
- RplN, Ribosomal protein L14 (COG0093): HO274_RS09060 (WP_031597152.1, 122 aa)
- RplO, Ribosomal protein L15 (COG0200): HO274_RS09105 (WP_031597164.1, 148 aa)
- RplP, Ribosomal protein L16/L10AE (COG0197): HO274_RS09045 (WP_031597147.1, 137 aa)
- RplQ, Ribosomal protein L17 (COG0203): HO274_RS09145 (WP_031597176.1, 129 aa)
- RplR, Ribosomal protein L18 (COG0256): HO274_RS09090 (WP_227509438.1, 116 aa)
- RplS, Ribosomal protein L19 (COG0335): HO274_RS10405 (WP_031595948.1, 127 aa)
- RplT, Ribosomal protein L20 (COG0292): HO274_RS04575 (WP_031596901.1, 119 aa)
- RplU, Ribosomal protein L21 (COG0261): HO274_RS09905 (WP_031595410.1, 105 aa)
- RplV, Ribosomal protein L22 (COG0091): HO274_RS09035 (WP_062187360.1, 111 aa)
- RplW, Ribosomal protein L23 (COG0089): HO274_RS09020 (WP_197456314.1, 99 aa)
- RplX, Ribosomal protein L24 (COG0198): HO274_RS09065 (WP_031597153.1, 105 aa)
- RplY, Ribosomal protein L25 (general stress protein Ctc) (COG1825): HO274_RS05405 (WP_031595645.1, 221 aa)
- RpmA, Ribosomal protein L27 (COG0211): HO274_RS09910 (WP_031595408.1, 89 aa)
- RpmB, Ribosomal protein L28 (COG0227): HO274_RS04095 (WP_031597116.1, 78 aa)
- RpmC, Ribosomal protein L29 (COG0255): HO274_RS09050 (WP_031597148.1, 64 aa)
- RpmD, Ribosomal protein L30/L7E (COG1841): HO274_RS09100 (WP_227509439.1, 57 aa)
- RpmE, Ribosomal protein L31 (COG0254): HO274_RS03275 (WP_031598158.1, 68 aa)
- RpmF, Ribosomal protein L32 (COG0333): HO274_RS01410 (WP_273120792.1, 59 aa)
- RpmG, Ribosomal protein L33 (COG0267): HO274_RS04090 (WP_031597113.1, 51 aa)
- RpmH, Ribosomal protein L34 (COG0230): HO274_RS08305 (WP_082783124.1, 44 aa)
- RpmI, Ribosomal protein L35 (COG0291): HO274_RS04580 (WP_031596900.1, 65 aa)
- RpmJ, Ribosomal protein L36 (COG0257): HO274_RS09120 (WP_056929431.1, 37 aa)
